DNA replication - Pseudomonas sichuanensis
KEGG pathway psih03030
Organism: Pseudomonas sichuanensis (Prokaryotes > Bacteria > other Gammaproteobacteria > Pseudomonas)
Projected from a reference pathway through KEGG orthologs, so not all of it need apply to this organism.
Class: Genetic Information Processing > Replication and repair

A complex network of interacting proteins and enzymes is required for DNA replication. Generally, DNA replication follows a multistep enzymatic pathway. At the DNA replication fork, a DNA helicase (DnaB or MCM complex) precedes the DNA synthetic machinery and unwinds the duplex parental DNA in cooperation with the SSB or RPA. On the leading strand, replication occurs continuously in a 5 to 3 direction, whereas on the lagging strand, DNA replication occurs discontinuously by synthesis and joining of short Okazaki fragments. In prokaryotes, the leading strand replication apparatus consists of a DNA polymerase (pol III core), a sliding clamp (beta), and a clamp loader (gamma delta complex). The DNA primase (DnaG) is needed to form RNA primers. Normally, during replication of the lagging-strand DNA template, an RNA primer is removed either by an RNase H or by the 5 to 3 exonuclease activity of DNA pol I, and the DNA ligase joins the Okazaki fragments. In eukaryotes, three DNA polymerases (alpha, delta, and epsilon) have been identified. DNA primase forms a permanent complex with DNA polymerase alpha. PCNA and RFC function as a clamp and a clamp loader. FEN 1 and RNase H1 remove the RNA from the Okazaki fragments and DNA ligase I joins the DNA.

Genes:
LOY51_02000: 3'-5' exonuclease [K02342; EC 2.7.7.7]
dnaQ (LOY51_18510): DNA polymerase III subunit epsilon [K02342; EC 2.7.7.7]
dnaE (LOY51_20850): DNA polymerase III subunit alpha [K02337; EC 2.7.7.7]
dnaX (LOY51_19055): DNA polymerase III subunit gamma/tau [K02343; EC 2.7.7.7]
LOY51_08040: DNA polymerase III subunit delta' [K02341; EC 2.7.7.7]
holA (LOY51_03385): DNA polymerase III subunit delta [K02340; EC 2.7.7.7]
LOY51_21520: DNA polymerase III subunit chi [K02339; EC 2.7.7.7]
dnaN (LOY51_00010): DNA polymerase III subunit beta [K02338; EC 2.7.7.7]
dnaB (LOY51_24185): replicative DNA helicase [K02314; EC 5.6.2.3]
dnaG (LOY51_02200): DNA primase [K02316; EC 2.7.7.101]
LOY51_02725: single-stranded DNA-binding protein [K03111]
LOY51_15005: single-stranded DNA-binding protein [K03111]
rnhA (LOY51_18515): ribonuclease HI [K03469; EC 3.1.26.4]
rnhB (LOY51_20855): ribonuclease HII [K03470; EC 3.1.26.4]
polA (LOY51_00395): DNA polymerase I [K02335; EC 2.7.7.7]
ligA (LOY51_19090): NAD-dependent DNA ligase LigA [K01972; EC 6.5.1.2]
ligB (LOY51_24640): NAD-dependent DNA ligase LigB [K01972; EC 6.5.1.2]
